Organism: Hordeum vulgare subsp. vulgare
Source: BarleyCyc enzyme list, placed on PMN pathways by enzyme name (computationally predicted pathway/genome database)

Steps:
1. L-aspartate + ATP => L-aspartyl-4-phosphate + ADP (EC 2.7.2.4)
   enzyme: aspartate kinase, encoded by HORVU.MOREX.r3.3HG0312320, HORVU.MOREX.r3.5HG0533540, HORVU.MOREX.r3.5HG0533960, HORVU.MOREX.r3.5HG0471620
2. L-aspartyl-4-phosphate + NADPH + H+ <=> L-aspartate 4-semialdehyde + phosphate + NADP+ (EC 1.2.1.11)
   enzyme: aspartate-semialdehyde dehydrogenase, encoded by HORVU.MOREX.r3.5HG0512380
3. pyruvate + L-aspartate 4-semialdehyde => (2S,4S)-4-hydroxy-2,3,4,5-tetrahydrodipicolinate + H2O + H+ (EC 4.3.3.7)
   enzyme: 4-hydroxy-tetrahydrodipicolinate synthase, encoded by HORVU.MOREX.r3.2HG0186710, HORVU.MOREX.r3.2HG0204440
4. (2S,4S)-4-hydroxy-2,3,4,5-tetrahydrodipicolinate + NAD(P)H + H+ => (S)-2,3,4,5-tetrahydrodipicolinate + NAD(P)+ + H2O (EC 1.17.1.8)
   enzyme: 4-hydroxy-tetrahydrodipicolinate reductase, encoded by HORVU.MOREX.r3.4HG0392430, HORVU.MOREX.r3.2HG0131120, HORVU.MOREX.r3.7HG0747570, HORVU.MOREX.r3.4HG0413680, HORVU.MOREX.r3.1HG0021320, HORVU.MOREX.r3.1HG0078980, HORVU.MOREX.r3.7HG0715660
5. (S)-2,3,4,5-tetrahydrodipicolinate + L-glutamate + H2O + H+ <=> L,L-diaminopimelate + 2-oxoglutarate (EC 2.6.1.83)
   enzyme: L,L-diaminopimelate aminotransferase, encoded by HORVU.MOREX.r3.7HG0735860, HORVU.MOREX.r3.4HG0399940, HORVU.MOREX.r3.4HG0383590
6. L,L-diaminopimelate => meso-diaminopimelate (EC 5.1.1.7)
   enzyme: diaminopimelate epimerase, encoded by HORVU.MOREX.r3.5HG0442360
7. meso-diaminopimelate + H+ => L-lysine + CO2 (EC 4.1.1.20)
   enzyme: diaminopimelate decarboxylase, encoded by HORVU.MOREX.r3.6HG0560180

Genes (19): HORVU.MOREX.r3.3HG0312320, HORVU.MOREX.r3.5HG0533540, HORVU.MOREX.r3.5HG0533960, HORVU.MOREX.r3.5HG0471620, HORVU.MOREX.r3.5HG0512380, HORVU.MOREX.r3.2HG0186710, HORVU.MOREX.r3.2HG0204440, HORVU.MOREX.r3.4HG0392430, HORVU.MOREX.r3.2HG0131120, HORVU.MOREX.r3.7HG0747570, HORVU.MOREX.r3.4HG0413680, HORVU.MOREX.r3.1HG0021320, HORVU.MOREX.r3.1HG0078980, HORVU.MOREX.r3.7HG0715660, HORVU.MOREX.r3.7HG0735860, HORVU.MOREX.r3.4HG0399940, HORVU.MOREX.r3.4HG0383590, HORVU.MOREX.r3.5HG0442360, HORVU.MOREX.r3.6HG0560180

This is the pathway L-lysine biosynthesis VI

Identifier: PWY-5097
Pathway class: L-lysine Biosynthesis
Part of: superpathway of L-lysine, L-threonine and L-methionine biosynthesis II
Evidence in the reference record: computational

Summary (from the reference record of this pathway):
Lysine biosynthesis in plants was thought to be identical to the prokaryotic DAP (diaminopimelate) pathway that uses N-succinylated intermediates [PMID 15652176] (See L-lysine biosynthesis I in MetaCyc). However the Arabidopsis genome does not contain a tetrahydrodipicolinate succinylase homolog catalyzing reaction EC 2.3.1.117. Further more, the Arabidopsis homologs of N-succinyldiaminopimelate-aminotransferase and N-succinyl-L-diaminopimelate desuccinylase, catalyzing the consequent steps 2.6.1.17 and 3.5.1.18, respectively, are not likely to function in lysine biosynthesis[PMID 15652176]. It suggested that plants may synthesize lysine via an enzyme that by pass the three reactions by directly converting tetrahydrodipicolinate to L,L-diaminopimelate. An recent article by Hudson and colleagues [PMID 16361515] indeed demonstrated that Arabidopsis has an functional L,L-diaminopimelate aminotransferase that fulfills the catalytic activity. In addition, this enzymatic activity was detected in several other plant species including soybean, spinach, and moss (P. patens) [PMID 16361515]. The Arabidopsis enzyme catalyzes a reversible reaction. Although the forward reaction towards lysine biosynthesis is unfavorable, the enzyme was shown to be involved in lysine biosynthesis under physiological conditions by functional complementation of the E.coli lysine biosynthesis double mutant of dapD and dapE. The first committed enzyme of lysine biosynthesis, dihydrodipicolinate synthase, is feedback regulated by lysine[PMID 8000011]. Its catalyzed reaction is the rate-limiting step for lysine biosynthesis. L,L-diaminopimelate aminotransferase may impose another regulation point of lysine biosynthesis. Using maize cultured embryo cells, it was shown that the overall rate of lysine synthesis is in the same range of the forward reaction catalyzed by L,L-diaminopimelate aminotransferase [PMID 16361515]. Lysine biosynthesis occurs within chloroplasts. No evidence exists for extra plastidic location of the pathway [PMID 15652176]. General Background Several pathways have been recognized in bacteria, most algae, fungi and higher plants for the biosynthesis of lysine. They are divided into two groups - the diaminopimelate (DAP) pathways, and the L-2-aminoadipate (AAA) pathways. In the pathways that belong to the DAP group, lysine is produced from aspartate (along with methionine, threonine and isoleucine). All of these pathways share the upper segments, which include the four steps required for conversion of L-aspartate to (S)-2,3,4,5-tetrahydrodipicolinate. They also share the last step, which is the conversion of the intermediate meso-diaminopimelate (D,L-DAP, or meso-DAP) to lysine. However, these pathways differ in the routes leading from (S)-2,3,4,5-tetrahydrodipicolinate to meso-diaminopimelate. The four variations include: (I) the succinylase variant (see L-lysine biosynthesis I), which involves succinylated intermediates. In this route (S)-2,3,4,5-tetrahydrodipicolinate is coverted to meso-diaminopimelate in four enzymatic steps. (II) the acetylase variant (see L-lysine biosynthesis II), which involves acetylated intermediates. This route also involves four enzymatic steps for the conversion of (S)-2,3,4,5-tetrahydrodipicolinate to meso-diaminopimelate. (III) the dehydrogenase variant (see L-lysine biosynthesis III), in which (S)-2,3,4,5-tetrahydrodipicolinate is converted to meso-diaminopimelate in a single enzymatic step. (IV) the diaminopimelate-aminotransferase variant (see L-lysine biosynthesis VI), in which (S)-2,3,4,5-tetrahydrodipicolinate is converted to meso-diaminopimelate in two steps. (VI) the L,L-diaminopimelate aminotransferase variant (this pathway), in which (S)-2,3,4,5-tetrahydrodipicolinate is converted to L,L-diaminopimelate in a single step. In addition to lysine, the pathways in this group also produce meso-DAP, which is an important metabolite on its own (for example, as a constituent of bacterial cell wall peptidoglycan). The two other pathways belong to the L-2-aminoadipate group. They are found in organisms that have no requirement for meso-DAP, as it is not a component of their cell walls. These pathways also share the first segments, leading to the synthesis of the intermediate α-aminoadipate. However, in yeast and fungi, as well as Euglena, the pathway continues with the key enzyme α-aminoadipate reductase, leading to the intermediate saccharopine (see L-lysine biosynthesis IV), while in prokaryotes the pathway continues in a path similar to bacterial arginine biosynthesis (see L-lysine biosynthesis V). Most of the bacteria which have been investigated in detail appear to utilize only one of these pathways [PMID 1906065]. A few exceptions include Paenibacillus macerans, in which variants (II) and (III) seem to coexist, and Corynebacterium glutamicum, in which variant (I) and (III) coexist [PMID 1906065]. Lysine is one of the 10 essential amino acids that mammals are unable to synthesize, and must therefore acquire in their diets.
